EMBL GEMs Endomicrobium proavitum Rsa215: Transport, Inner Membrane
Organism: Endomicrobium proavitum Rsa215
78 reactions and 9 genes.
The model file names no subsystems; reactions are grouped by the subsystem or pathway that their identifiers have in BiGG, VMH, KEGG or MetaCyc, so a group may be only a fragment of its pathway.

1. 1,2 diacylglycerol transport via flipping (periplasm to cytoplasm, n-C18:1) (12DGR181tipp)
   1,2-Diacyl-sn-glycerol (dioctadec-11-enoyl, n-C18:1) [periplasm] -> 1,2-Diacyl-sn-glycerol (dioctadec-11-enoyl, n-C18:1) [cytosol]

2. 2-Acyl-sn-glycero-3-phosphatidate (n-C12:0) transporter via facilitated diffusion (periplasm) (2AGPA120tipp)
   2-dodecanoyl-sn-glycerol 3-phosphate [periplasm] -> 2-dodecanoyl-sn-glycerol 3-phosphate [cytosol]

3. 2-Acyl-sn-glycero-3-phosphatidate (n-C14:0) transporter via facilitated diffusion (periplasm) (2AGPA140tipp)
   2-tetradecanoyl-sn-glycerol 3-phosphate [periplasm] -> 2-tetradecanoyl-sn-glycerol 3-phosphate [cytosol]

4. 2-Acyl-sn-glycero-3-phosphatidate (n-C16:0) transporter via facilitated diffusion (periplasm) (2AGPA160tipp)
   2-hexadecanoyl-sn-glycerol 3-phosphate [periplasm] -> 2-hexadecanoyl-sn-glycerol 3-phosphate [cytosol]

5. 2-Acyl-sn-glycero-3-phosphatidate (n-C16:1) transporter via facilitated diffusion (periplasm) (2AGPA161tipp)
   2-hexadec-9-enoyl-sn-glycerol 3-phosphate [periplasm] -> 2-hexadec-9-enoyl-sn-glycerol 3-phosphate [cytosol]

6. 2-Acyl-sn-glycero-3-phosphatidate (n-C18:0) transporter via facilitated diffusion (periplasm) (2AGPA180tipp)
   2-octadecanoyl-sn-glycerol 3-phosphate [periplasm] -> 2-octadecanoyl-sn-glycerol 3-phosphate [cytosol]

7. 2-Acyl-sn-glycero-3-phosphatidate (n-C18:1) transporter via facilitated diffusion (periplasm) (2AGPA181tipp)
   2-octadec-11-enoyl-sn-glycerol 3-phosphate [periplasm] -> 2-octadec-11-enoyl-sn-glycerol 3-phosphate [cytosol]

8. 2-Acyl-sn-glycero-3-phosphoethanolamine (n-C12:0) transporter via facilitated diffusion (periplasm) (2AGPE120tipp)
   2-Acyl-sn-glycero-3-phosphoethanolamine (n-C12:0) [periplasm] -> 2-Acyl-sn-glycero-3-phosphoethanolamine (n-C12:0) [cytosol]

9. 2-Acyl-sn-glycero-3-phosphoethanolamine (n-C14:0) transporter via facilitated diffusion (periplasm) (2AGPE140tipp)
   2-Acyl-sn-glycero-3-phosphoethanolamine (n-C14:0) [periplasm] -> 2-Acyl-sn-glycero-3-phosphoethanolamine (n-C14:0) [cytosol]

10. 2-Acyl-sn-glycero-3-phosphoethanolamine (n-C14:1) transporter via facilitated diffusion (periplasm) (2AGPE141tipp)
   2-Acyl-sn-glycero-3-phosphoethanolamine (n-C14:1) [periplasm] -> 2-Acyl-sn-glycero-3-phosphoethanolamine (n-C14:1) [cytosol]

11. 2-Acyl-sn-glycero-3-phosphoethanolamine (n-C16:1) transporter via facilitated diffusion (periplasm) (2AGPE161tipp)
   2-Acyl-sn-glycero-3-phosphoethanolamine (n-C16:1) [periplasm] -> 2-Acyl-sn-glycero-3-phosphoethanolamine (n-C16:1) [cytosol]

12. 2-Acyl-sn-glycero-3-phosphoethanolamine (n-C18:1) transporter via facilitated diffusion (periplasm) (2AGPE181tipp)
   2-Acyl-sn-glycero-3-phosphoethanolamine (n-C18:1) [periplasm] -> 2-Acyl-sn-glycero-3-phosphoethanolamine (n-C18:1) [cytosol]

13. 2-Acyl-sn-glycero-3-phosphoglycerol (n-C12:0) transporter via facilitated diffusion (periplasm) (2AGPG120tipp)
   2-Acyl-sn-glycero-3-phosphoglycerol (n-C12:0) [periplasm] -> 2-Acyl-sn-glycero-3-phosphoglycerol (n-C12:0) [cytosol]

14. 2-Acyl-sn-glycero-3-phosphoglycerol (n-C14:0) transporter via facilitated diffusion (periplasm) (2AGPG140tipp)
   2-Acyl-sn-glycero-3-phosphoglycerol (n-C14:0) [periplasm] -> 2-Acyl-sn-glycero-3-phosphoglycerol (n-C14:0) [cytosol]

15. 2-Acyl-sn-glycero-3-phosphoglycerol (n-C14:1) transporter via facilitated diffusion (periplasm) (2AGPG141tipp)
   2-Acyl-sn-glycero-3-phosphoglycerol (n-C14:1) [periplasm] -> 2-Acyl-sn-glycero-3-phosphoglycerol (n-C14:1) [cytosol]

16. 2-Acyl-sn-glycero-3-phosphoglycerol (n-C16:0) transporter via facilitated diffusion (periplasm) (2AGPG160tipp)
   2-Acyl-sn-glycero-3-phosphoglycerol (n-C16:0) [periplasm] -> 2-Acyl-sn-glycero-3-phosphoglycerol (n-C16:0) [cytosol]

17. 2-Acyl-sn-glycero-3-phosphoglycerol (n-C16:1) transporter via facilitated diffusion (periplasm) (2AGPG161tipp)
   2-Acyl-sn-glycero-3-phosphoglycerol (n-C16:1) [periplasm] -> 2-Acyl-sn-glycero-3-phosphoglycerol (n-C16:1) [cytosol]

18. 2-Acyl-sn-glycero-3-phosphoglycerol (n-C18:0) transporter via facilitated diffusion (periplasm) (2AGPG180tipp)
   2-Acyl-sn-glycero-3-phosphoglycerol (n-C18:0) [periplasm] -> 2-Acyl-sn-glycero-3-phosphoglycerol (n-C18:0) [cytosol]

19. 2-Acyl-sn-glycero-3-phosphoglycerol (n-C18:1) transporter via facilitated diffusion (periplasm) (2AGPG181tipp)
   2-Acyl-sn-glycero-3-phosphoglycerol (n-C18:1) [periplasm] -> 2-Acyl-sn-glycero-3-phosphoglycerol (n-C18:1) [cytosol]

20. Na+/Acetate symport (periplasm) (ACt4pp)
   Acetate [periplasm] + Sodium [periplasm] <-> Acetate [cytosol] + Sodium [cytosol]

21. Adenine transport via proton symport (reversible) (periplasm) (ADEt2rpp)
   Adenine [periplasm] + H+ [periplasm] <-> Adenine [cytosol] + H+ [cytosol]
   Genes: WP_052569903.1

22. D-alanyl-D-alanine (DalaDala) transport via ABC system (periplasm) (ALAALAabcpp)
   ATP [cytosol] + H2O [cytosol] + D-Alanyl-D-alanine [periplasm] -> ADP [cytosol] + D-Alanyl-D-alanine [cytosol] + H+ [cytosol] + Phosphate [cytosol]

23. Butyrate transport via proton symport, reversible (periplasm) (BUTt2rpp)
   Butyrate (n-C4:0) [periplasm] + H+ [periplasm] <-> Butyrate (n-C4:0) [cytosol] + H+ [cytosol]

24. Calcium transport via ABC system (periplasm) (CA2abc1pp), EC 3.6.3.8
   ATP [cytosol] + Calcium [cytosol] + H2O [cytosol] -> ADP [cytosol] + H+ [cytosol] + Phosphate [cytosol] + Calcium [periplasm]

25. Chitobiose transport via PEP:Pyr PTS (periplasm) (CHTBSptspp)
   Phosphoenolpyruvate [cytosol] + N,N'-diacetylchitobiose [periplasm] -> Diacetylchitobiose-6-phosphate [cytosol] + Pyruvate [cytosol]
   Genes: WP_052569590.1

26. Pyruvate reversible transport via proton symport (periplasm) (PYRt2rpp)
   H+ [periplasm] + Pyruvate [periplasm] <-> H+ [cytosol] + Pyruvate [cytosol]

27. CO2 transporter via diffusion (periplasm) (CO2tpp)
   CO2 [periplasm] <-> CO2 [cytosol]
   Genes: none (spontaneous)

28. D-alanine transport in via proton symport (periplasm) (DALAt2pp)
   D-Alanine [periplasm] + H+ [periplasm] -> D-Alanine [cytosol] + H+ [cytosol]

29. Ethanol reversible transport via diffusion (periplasm) (ETOHtrpp)
   Ethanol [periplasm] <-> Ethanol [cytosol]
   Genes: none (spontaneous)

30. Formaldehyde transport via diffusion (periplasm) (FALDtpp)
   Formaldehyde [periplasm] <-> Formaldehyde [cytosol]
   Genes: none (spontaneous)

31. Iron (II) transport via ABC system (GTP) (periplasm) (FE2Gabcpp)
   GTP [cytosol] + H2O [cytosol] + Fe2+ [periplasm] -> Fe2+ [cytosol] + GDP [cytosol] + H+ [cytosol] + Phosphate [cytosol]
   Genes: WP_052571505.1

32. Iron (III) transport via ABC system (GTP) (periplasm) (FE3Gabcpp)
   GTP [cytosol] + H2O [cytosol] + Fe3+ [periplasm] -> Fe3+ [cytosol] + GDP [cytosol] + H+ [cytosol] + Phosphate [cytosol]
   Genes: WP_052571505.1

33. D-glucuronate transport via proton symport, reversible (periplasm) (GLCURt2rpp)
   D-Glucuronate [periplasm] + H+ [periplasm] <-> D-Glucuronate [cytosol] + H+ [cytosol]

34. Glycerol transport via channel (periplasm) (GLYCtpp)
   Glycerol [cytosol] <-> Glycerol [periplasm]
   Genes: none (spontaneous)

35. Guanine transport via diffusion (periplasm) (GUAtpp)
   Guanine [periplasm] <-> Guanine [cytosol]

36. H2O transport via diffusion (periplasm) (H2Otpp)
   H2O [periplasm] <-> H2O [cytosol]
   Genes: WP_052571278.1 (can also be spontaneous)

37. Hydrogen transport diffusion (periplasm) (H2tpp)
   H2 [periplasm] <-> H2 [cytosol]
   Genes: none (spontaneous)

38. Hexanoate transport via proton symport, reversible (periplasm) (HEXt2rpp)
   H+ [periplasm] + Hexanoate (n-C6:0) [periplasm] <-> H+ [cytosol] + Hexanoate (n-C6:0) [cytosol]

39. Hypoxanthine transport (periplasm) (HYXNtpp)
   Hypoxanthine [periplasm] <-> Hypoxanthine [cytosol]

40. L-isoleucine reversible transport via proton symport (periplasm) (ILEt2rpp)
   H+ [periplasm] + L-Isoleucine [periplasm] <-> H+ [cytosol] + L-Isoleucine [cytosol]

41. KDO(2)-lipid IV A transport via ABC system (periplasm) (K2L4Aabcpp)
   ATP [cytosol] + H2O [cytosol] + KDO(2)-lipid IV(A) [cytosol] -> ADP [cytosol] + H+ [cytosol] + Phosphate [cytosol] + KDO(2)-lipid IV(A) [periplasm]
   Genes: WP_052570230.1 or WP_052570232.1

42. Methanol reversible transport via diffusion (periplasm) (MEOHtrpp)
   Methanol [periplasm] <-> Methanol [cytosol]
   Genes: none (spontaneous)

43. Nitrogen exchange, diffusion (periplasm) (N2trpp)
   Nitrogen [periplasm] <-> Nitrogen [cytosol]

44. Ammonium transport out via K+ antiport (periplasm) (NH4t4pp)
   Potassium [cytosol] + Ammonium [periplasm] -> Ammonium [cytosol] + Potassium [periplasm]
   Genes: WP_052569805.1

45. Nitrate transport via ABC system (periplasm) (NO3abcpp), EC 3.6.3.26
   ATP [cytosol] + H2O [cytosol] + Nitrate [periplasm] -> ADP [cytosol] + H+ [cytosol] + Nitrate [cytosol] + Phosphate [cytosol]

46. Phosphatidate transport via ABC system (n-C12:0, periplasm) (PA120abcpp)
   ATP [cytosol] + H2O [cytosol] + 1,2-didodecanoyl-sn-glycerol 3-phosphate [cytosol] -> ADP [cytosol] + H+ [cytosol] + Phosphate [cytosol] + 1,2-didodecanoyl-sn-glycerol 3-phosphate [periplasm]
   Genes: WP_052570230.1 or WP_052570232.1

47. Phosphatidate transport via ABC system (n-C14:0, periplasm) (PA140abcpp)
   ATP [cytosol] + H2O [cytosol] + 1,2-ditetradecanoyl-sn-glycerol 3-phosphate [cytosol] -> ADP [cytosol] + H+ [cytosol] + Phosphate [cytosol] + 1,2-ditetradecanoyl-sn-glycerol 3-phosphate [periplasm]
   Genes: WP_052570230.1 or WP_052570232.1

48. Phosphatidate transport via ABC system (n-C14:1, periplasm) (PA141abcpp)
   ATP [cytosol] + H2O [cytosol] + 1,2-ditetradec-7-enoyl-sn-glycerol 3-phosphate [cytosol] -> ADP [cytosol] + H+ [cytosol] + Phosphate [cytosol] + 1,2-ditetradec-7-enoyl-sn-glycerol 3-phosphate [periplasm]
   Genes: WP_052570230.1 or WP_052570232.1

49. Phosphatidate transport via ABC system (n-C16:0, periplasm) (PA160abcpp)
   ATP [cytosol] + H2O [cytosol] + 1,2-dihexadecanoyl-sn-glycerol 3-phosphate [cytosol] -> ADP [cytosol] + H+ [cytosol] + Phosphate [cytosol] + 1,2-dihexadecanoyl-sn-glycerol 3-phosphate [periplasm]
   Genes: WP_052570230.1 or WP_052570232.1

50. Phosphatidate transport via ABC system (n-C16:1, periplasm) (PA161abcpp)
   ATP [cytosol] + H2O [cytosol] + 1,2-dihexadec-9-enoyl-sn-glycerol 3-phosphate [cytosol] -> ADP [cytosol] + H+ [cytosol] + Phosphate [cytosol] + 1,2-dihexadec-9-enoyl-sn-glycerol 3-phosphate [periplasm]
   Genes: WP_052570230.1 or WP_052570232.1

51. Phosphatidate transport via ABC system (n-C18:0, periplasm) (PA180abcpp)
   ATP [cytosol] + H2O [cytosol] + 1,2-dioctadecanoyl-sn-glycerol 3-phosphate [cytosol] -> ADP [cytosol] + H+ [cytosol] + Phosphate [cytosol] + 1,2-dioctadecanoyl-sn-glycerol 3-phosphate [periplasm]
   Genes: WP_052570230.1 or WP_052570232.1

52. Phosphatidate transport via ABC system (n-C18:1, periplasm) (PA181abcpp)
   ATP [cytosol] + H2O [cytosol] + 1,2-dioctadec-11-enoyl-sn-glycerol 3-phosphate [cytosol] -> ADP [cytosol] + H+ [cytosol] + Phosphate [cytosol] + 1,2-dioctadec-11-enoyl-sn-glycerol 3-phosphate [periplasm]
   Genes: WP_052570230.1 or WP_052570232.1

53. Phosphatidylethanolamine transport via ABC system (n-C12:0, periplasm) (PE120abcpp)
   ATP [cytosol] + H2O [cytosol] + Phosphatidylethanolamine (didodecanoyl, n-C12:0) [cytosol] -> ADP [cytosol] + H+ [cytosol] + Phosphate [cytosol] + Phosphatidylethanolamine (didodecanoyl, n-C12:0) [periplasm]
   Genes: WP_052570230.1 or WP_052570232.1

54. Phosphatidylethanolamine transport via ABC system (n-C14:0, periplasm) (PE140abcpp)
   ATP [cytosol] + H2O [cytosol] + Phosphatidylethanolamine (ditetradecanoyl, n-C14:0) [cytosol] -> ADP [cytosol] + H+ [cytosol] + Phosphate [cytosol] + Phosphatidylethanolamine (ditetradecanoyl, n-C14:0) [periplasm]
   Genes: WP_052570230.1 or WP_052570232.1

55. Phosphatidylethanolamine transport via ABC system (n-C14:1, periplasm) (PE141abcpp)
   ATP [cytosol] + H2O [cytosol] + Phosphatidylethanolamine (ditetradec-7-enoyl, n-C14:1) [cytosol] -> ADP [cytosol] + H+ [cytosol] + Phosphate [cytosol] + Phosphatidylethanolamine (ditetradec-7-enoyl, n-C14:1) [periplasm]
   Genes: WP_052570230.1 or WP_052570232.1

56. Phosphatidylethanolamine transport via ABC system (n-C16:0, periplasm) (PE160abcpp)
   ATP [cytosol] + H2O [cytosol] + Phosphatidylethanolamine (dihexadecanoyl, n-C16:0) [cytosol] -> ADP [cytosol] + H+ [cytosol] + Phosphate [cytosol] + Phosphatidylethanolamine (dihexadecanoyl, n-C16:0) [periplasm]
   Genes: WP_052570230.1 or WP_052570232.1

57. Phosphatidylethanolamine transport via ABC system (n-C16:1, periplasm) (PE161abcpp)
   ATP [cytosol] + H2O [cytosol] + Phosphatidylethanolamine (dihexadec-9enoyl, n-C16:1) [cytosol] -> ADP [cytosol] + H+ [cytosol] + Phosphate [cytosol] + Phosphatidylethanolamine (dihexadec-9enoyl, n-C16:1) [periplasm]
   Genes: WP_052570230.1 or WP_052570232.1

58. Phosphatidylethanolamine transport via ABC system (n-C18:0, periplasm) (PE180abcpp)
   ATP [cytosol] + H2O [cytosol] + Phosphatidylethanolamine (dioctadecanoyl, n-C18:0) [cytosol] -> ADP [cytosol] + H+ [cytosol] + Phosphate [cytosol] + Phosphatidylethanolamine (dioctadecanoyl, n-C18:0) [periplasm]
   Genes: WP_052570230.1 or WP_052570232.1

59. Phosphatidylethanolamine transport via ABC system (n-C18:1, periplasm) (PE181abcpp)
   ATP [cytosol] + H2O [cytosol] + Phosphatidylethanolamine (dioctadec-11-enoyl, n-C18:1) [cytosol] -> ADP [cytosol] + H+ [cytosol] + Phosphate [cytosol] + Phosphatidylethanolamine (dioctadec-11-enoyl, n-C18:1) [periplasm]
   Genes: WP_052570230.1 or WP_052570232.1

60. Phosphatidylglycerol transport via ABC system (n-C12:0, periplasm) (PG120abcpp)
   ATP [cytosol] + H2O [cytosol] + Phosphatidylglycerol (didodecanoyl, n-C12:0) [cytosol] -> ADP [cytosol] + H+ [cytosol] + Phosphate [cytosol] + Phosphatidylglycerol (didodecanoyl, n-C12:0) [periplasm]
   Genes: WP_052570230.1 or WP_052570232.1

61. Phosphatidylglycerol transport via ABC system (n-C14:0, periplasm) (PG140abcpp)
   ATP [cytosol] + H2O [cytosol] + Phosphatidylglycerol (ditetradecanoyl, n-C14:0) [cytosol] -> ADP [cytosol] + H+ [cytosol] + Phosphate [cytosol] + Phosphatidylglycerol (ditetradecanoyl, n-C14:0) [periplasm]
   Genes: WP_052570230.1 or WP_052570232.1

62. Phosphatidylglycerol transport via ABC system (n-C14:1, periplasm) (PG141abcpp)
   ATP [cytosol] + H2O [cytosol] + Phosphatidylglycerol (ditetradec-7-enoyl, n-C14:1) [cytosol] -> ADP [cytosol] + H+ [cytosol] + Phosphate [cytosol] + Phosphatidylglycerol (ditetradec-7-enoyl, n-C14:1) [periplasm]
   Genes: WP_052570230.1 or WP_052570232.1

63. Phosphatidylglycerol transport via ABC system (n-C16:0, periplasm) (PG160abcpp)
   ATP [cytosol] + H2O [cytosol] + Phosphatidylglycerol (dihexadecanoyl, n-C16:0) [cytosol] -> ADP [cytosol] + H+ [cytosol] + Phosphate [cytosol] + Phosphatidylglycerol (dihexadecanoyl, n-C16:0) [periplasm]
   Genes: WP_052570230.1 or WP_052570232.1

64. Phosphatidylglycerol transport via ABC system (n-C16:1, periplasm) (PG161abcpp)
   ATP [cytosol] + H2O [cytosol] + Phosphatidylglycerol (dihexadec-9-enoyl, n-C16:1) [cytosol] -> ADP [cytosol] + H+ [cytosol] + Phosphate [cytosol] + Phosphatidylglycerol (dihexadec-9-enoyl, n-C16:1) [periplasm]
   Genes: WP_052570230.1 or WP_052570232.1

65. Phosphatidylglycerol transport via ABC system (n-C18:0, periplasm) (PG180abcpp)
   ATP [cytosol] + H2O [cytosol] + Phosphatidylglycerol (dioctadecanoyl, n-C18:0) [cytosol] -> ADP [cytosol] + H+ [cytosol] + Phosphate [cytosol] + Phosphatidylglycerol (dioctadecanoyl, n-C18:0) [periplasm]
   Genes: WP_052570230.1 or WP_052570232.1

66. Phosphatidylglycerol transport via ABC system (n-C18:1, periplasm) (PG181abcpp)
   ATP [cytosol] + H2O [cytosol] + Phosphatidylglycerol (dioctadec-11-enoyl, n-C18:1) [cytosol] -> ADP [cytosol] + H+ [cytosol] + Phosphate [cytosol] + Phosphatidylglycerol (dioctadec-11-enoyl, n-C18:1) [periplasm]
   Genes: WP_052570230.1 or WP_052570232.1

67. Phosphatidylglycerophosphate transport via ABC system (n-C12:0, periplasm) (PGP120abcpp)
   ATP [cytosol] + H2O [cytosol] + Phosphatidylglycerophosphate (didodecanoyl, n-C12:0) [cytosol] -> ADP [cytosol] + H+ [cytosol] + Phosphate [cytosol] + Phosphatidylglycerophosphate (didodecanoyl, n-C12:0) [periplasm]
   Genes: WP_052570230.1 or WP_052570232.1

68. Phosphatidylglycerophosphate transport via ABC system (n-C14:0, periplasm) (PGP140abcpp)
   ATP [cytosol] + H2O [cytosol] + Phosphatidylglycerophosphate (ditetradecanoyl, n-C14:0) [cytosol] -> ADP [cytosol] + H+ [cytosol] + Phosphate [cytosol] + Phosphatidylglycerophosphate (ditetradecanoyl, n-C14:0) [periplasm]
   Genes: WP_052570230.1 or WP_052570232.1

69. Phosphatidylglycerophosphate transport via ABC system (n-C14:1, periplasm) (PGP141abcpp)
   ATP [cytosol] + H2O [cytosol] + Phosphatidylglycerophosphate (ditetradec-7-enoyl, n-C14:1) [cytosol] -> ADP [cytosol] + H+ [cytosol] + Phosphate [cytosol] + Phosphatidylglycerophosphate (ditetradec-7-enoyl, n-C14:1) [periplasm]
   Genes: WP_052570230.1 or WP_052570232.1

70. Phosphatidylglycerophosphate transport via ABC system (n-C16:0, periplasm) (PGP160abcpp)
   ATP [cytosol] + H2O [cytosol] + Phosphatidylglycerophosphate (dihexadecanoyl, n-C16:0) [cytosol] -> ADP [cytosol] + H+ [cytosol] + Phosphate [cytosol] + Phosphatidylglycerophosphate (dihexadecanoyl, n-C16:0) [periplasm]
   Genes: WP_052570230.1 or WP_052570232.1

71. Phosphatidylglycerophosphate transport via ABC system (n-C16:1, periplasm) (PGP161abcpp)
   ATP [cytosol] + H2O [cytosol] + Phosphatidylglycerophosphate (dihexadec-9-enoyl, n-C16:1) [cytosol] -> ADP [cytosol] + H+ [cytosol] + Phosphate [cytosol] + Phosphatidylglycerophosphate (dihexadec-9-enoyl, n-C16:1) [periplasm]
   Genes: WP_052570230.1 or WP_052570232.1

72. Phosphatidylglycerophosphate transport via ABC system (n-C18:0, periplasm) (PGP180abcpp)
   ATP [cytosol] + H2O [cytosol] + Phosphatidylglycerophosphate (dioctadecanoyl, n-C18:0) [cytosol] -> ADP [cytosol] + H+ [cytosol] + Phosphate [cytosol] + Phosphatidylglycerophosphate (dioctadecanoyl, n-C18:0) [periplasm]
   Genes: WP_052570230.1 or WP_052570232.1

73. Phosphatidylglycerophosphate transport via ABC system (n-C18:1, periplasm) (PGP181abcpp)
   ATP [cytosol] + H2O [cytosol] + Phosphatidylglycerophosphate (dioctadec-11-enoyl, n-C18:1) [cytosol] -> ADP [cytosol] + H+ [cytosol] + Phosphate [cytosol] + Phosphatidylglycerophosphate (dioctadec-11-enoyl, n-C18:1) [periplasm]
   Genes: WP_052570230.1 or WP_052570232.1

74. Phosphate transport in via three Na+ symporter (periplasm) (PIt7ipp)
   3 Sodium [periplasm] + Phosphate [periplasm] -> 3 Sodium [cytosol] + Phosphate [cytosol]
   Genes: WP_052569867.1

75. Na+/Propionate symporter (periplasm) (PPAt4pp)
   Sodium [periplasm] + Propionate (n-C3:0) [periplasm] -> Sodium [cytosol] + Propionate (n-C3:0) [cytosol]
   Genes: WP_052569522.1

76. Na+/Proline-L symporter (periplasm) (PROt4pp)
   Sodium [periplasm] + L-Proline [periplasm] -> Sodium [cytosol] + L-Proline [cytosol]
   Genes: WP_052569522.1

77. Toluene transport via diffusion (TOLtpp)
   Toluene [periplasm] <-> Toluene [cytosol]

78. L-valine reversible transport via proton symport (periplasm) (VALt2rpp)
   H+ [periplasm] + L-Valine [periplasm] <-> H+ [cytosol] + L-Valine [cytosol]

Genes: WP_052569903.1, WP_052569590.1, WP_052571505.1, WP_052571278.1, WP_052570230.1, WP_052570232.1, WP_052569805.1, WP_052569867.1, WP_052569522.1